A KEGG organism pathway
Organism: Brachyspira pilosicoli WesB (Prokaryotes > Bacteria > Spirochaetota > Brachyspira)
Derived from the reference map by orthology, which does not show that the pathway is active here.

Genes
  WESB_2210: putative long-chain-fatty-acid-CoA ligase [K01897; EC 6.2.1.3]
  faa1 (WESB_0946): AMP-dependent synthetase and ligase [K01897; EC 6.2.1.3]
  WESB_1629: cyclic nucleotide-binding protein [K10914]
  WESB_1020: cAMP-binding protein regulatory protein [K10914]
  ribD (WESB_0232): riboflavin biosynthesis protein RibD [K11752; EC 3.5.4.26, 1.1.1.193]
  oppA (WESB_0450): family 5 extracellular solute-binding protein [K15580]
  WESB_2495: oligopeptide ABC transporter periplasmic oligopeptide-binding protein [K15580]
  oppA1 (WESB_0574): family 5 extracellular solute-binding protein [K15580]
  WESB_1444: extracellular solute-binding protein, family 5 [K15580]
  oppA3 (WESB_0802): family 5 extracellular solute-binding protein [K15580]
  WESB_2580: oligopeptide ABC transporter periplasmic oligopeptide-binding protein [K15580]
  oppA5 (WESB_0920): family 5 extracellular solute-binding protein [K15580]
  WESB_1782: oligopeptide ABC transporter periplasmic oligopeptide-binding protein [K15580]
  oppA7 (WESB_1784): family 5 extracellular solute-binding protein [K15580]
  oppA8 (WESB_1902): oligopeptide ABC transporter periplasmic oligopeptide-binding protein [K15580]
  oppA6 (WESB_1150): family 5 extracellular solute-binding protein [K15580]
  oppA9 (WESB_2113): family 5 extracellular solute-binding protein [K15580]
  oppA10 (WESB_2130): family 5 extracellular solute-binding protein [K15580]
  oppA11 (WESB_2196): family 5 extracellular solute-binding protein [K15580]
  oppA2 (WESB_0742): family 5 extracellular solute-binding protein [K15580]
  WESB_1640: binding-protein-dependent transport systems inner membrane component [K15581]
  WESB_1639: binding-protein-dependent transport systems inner membrane component [K15582]
  appF1 (WESB_1638): oligopeptide/dipeptide ABC transporter ATPase [K15583]
  appF (WESB_1637): oligopeptide/dipeptide ABC transporter ATPase [K10823]
  WESB_2373: ABC transporter, substrate-binding protein,family 5 [K02035]
  WESB_0885: solute-binding protein like protein [K02035]
  WESB_2372: binding-protein-dependent transport system inner membrane component [K02033]
  WESB_1900: binding-protein-dependent transport systems inner membrane component [K02033]
  WESB_2371: peptide/nickel transport system permease protein [K02034]
  WESB_1901: binding-protein-dependent transport systems inner membrane component [K02034]
  WESB_2370: peptide ABC transporter ATP-binding protein [K02031]
  WESB_1409: oligopeptide dipeptide ABC transporter ATP-binding protein [K02031]
  WESB_1440: 60 kDa inner membrane insertion protein [K03217]
  secB (WESB_0387): putative preprotein translocase subunit SecE [K03073]
  secG (WESB_0791): putative preprotein translocase subunit SecG [K03075]
  secY (WESB_2335): preprotein translocase SecY [K03076]
  yajC (WESB_0367): preprotein translocase subunit YajC [K03210]
  secA (WESB_1116): preprotein translocase subunit SecA [K03070; EC 7.4.2.8]
  ftsY (WESB_1254): signal recognition particle receptor FtsY [K03110]
  ffh (WESB_0077): signal recognition particle GTPase [K03106; EC 3.6.5.4]
  WESB_1585: response regulatory protein [K02490]

The pathway described above: Quorum sensing - Brachyspira pilosicoli WesB
KEGG pathway bpw02024
Class: Cellular Processes > Cellular community - prokaryotes
